RNA biosynthesis > transcriptional regulation > transcriptional repression
Triticum dicoccoides, MapMan bin assignment (PLAZA 5.0)

Identifier: 15.5.51
Parent bin: RNA biosynthesis > transcriptional regulation
Child terms with annotated genes: RNA biosynthesis > transcriptional regulation > transcriptional repression > transcriptional co-repressor (TPL/TPR) (6); RNA biosynthesis > transcriptional regulation > transcriptional repression > transcriptional co-repressor (ECAP) (5); RNA biosynthesis > transcriptional regulation > transcriptional repression > transcriptional co-repressor (AFP/NINJA) (10); RNA biosynthesis > transcriptional regulation > transcriptional repression > transcriptional repressor (TIE/SPL) (3); RNA biosynthesis > transcriptional regulation > transcriptional repression > transcriptional repressor (NF-X1) (6); RNA biosynthesis > transcriptional regulation > transcriptional repression > LEUNIG-SEUSS repressor complex (19); RNA biosynthesis > transcriptional regulation > transcriptional repression > PPD-KIX repressor complex (1)

RNA biosynthesis > transcriptional regulation > transcriptional repression > transcriptional co-repressor (TPL/TPR) (6):
- TRIDC7BG031090
- LOC119285149 (protein TPR3)
- LOC119275721 (protein TPR1)
- LOC119328710 (protein TOPLESS-RELATED PROTEIN 2-like)
- TRIDC4BG039040
- LOC119267843 (protein TPR1-like)

RNA biosynthesis > transcriptional regulation > transcriptional repression > transcriptional co-repressor (ECAP) (5):
- LOC119354726 (factor of DNA methylation 4-like)
- TRIDC2AG069740
- TRIDC3BG013010
- TRIDC6AG047090
- TRIDC6BG054850

RNA biosynthesis > transcriptional regulation > transcriptional repression > transcriptional co-repressor (AFP/NINJA) (10):
- LOC119283405 (ninja-family protein 4-like)
- LOC119291213 (ninja-family protein MODD-like)
- LOC119291464 (protein NINJA homolog 1-like)
- LOC119295335 (protein NINJA homolog 1-like)
- LOC119363051 (ninja-family protein 2)
- TRIDC2AG022510
- TRIDC3BG085790
- TRIDC4AG007960
- TRIDC4BG043050
- TRIDC7BG044540

RNA biosynthesis > transcriptional regulation > transcriptional repression > transcriptional repressor (TIE/SPL) (3):
- LOC119271820 (protein SPEAR3-like)
- LOC119281458 (protein SPEAR3-like)
- TRIDC3BG031200

RNA biosynthesis > transcriptional regulation > transcriptional repression > transcriptional repressor (NF-X1) (6):
TRIDC7BG068610, TRIDC7AG072430, LOC119341010, LOC119267440, TRIDC7AG072790, LOC119275326

RNA biosynthesis > transcriptional regulation > transcriptional repression > LEUNIG-SEUSS repressor complex (19):
TRIDC7BG006960 LOC119295330 TRIDC7AG005700 TRIDC3AG032470 LOC119330559 TRIDC3BG019900 TRIDC7AG017550 TRIDC5BG083790 LOC119286439 TRIDC3AG015340 LOC119318475 TRIDC3BG037030 LOC119337510 LOC119295332 TRIDC3BG037060 LOC119324225 TRIDC3AG032480 LOC119286440 TRIDC4AG064390

RNA biosynthesis > transcriptional regulation > transcriptional repression > PPD-KIX repressor complex (1):
LOC119270087
